UDP-N-acetyl-alpha-D-glucosamine biosynthesis in Micromonospora acroterricola

Class: Nucleotide-sugar biosynthesis. Proteins placed by automatic annotation (unreviewed entries).

Sub-pathway: UDP-N-acetyl-alpha-D-glucosamine from N-acetyl-alpha-D-glucosamine 1-phosphate
Step 1 of 1: UDP-N-acetylglucosamine diphosphorylase (EC 2.7.7.23); glucosamine-1-phosphate N-acetyltransferase (EC 2.3.1.157). Genes: glmU (DKT68_02290, A0A317DIX9)
  N-acetyl-alpha-D-glucosamine 1-phosphate + UTP + H(+) = UDP-N-acetyl-alpha-D-glucosamine + diphosphate [RHEA:13509]
  alpha-D-glucosamine 1-phosphate + acetyl-CoA = N-acetyl-alpha-D-glucosamine 1-phosphate + CoA + H(+) [RHEA:13725]
